TCA cycle in Schleiferilactobacillus harbinensis NSMJ42

Genome GCF_008694105.1 (Bacilli); 1 of 16 orthologous groups present.

- Mdh, Malate dehydrogenase (COG0039; EC 1.1.1.37): FMM01_RS00120 (WP_027829380.1, 327 aa), FMM01_RS00340 (WP_150391373.1, 304 aa), FMM01_RS15420 (WP_150393117.1, 313 aa)
  (S)-malate + NAD(+) = oxaloacetate + NADH + H(+)
Not found in this genome: GltA (COG0372), AcnA (COG1048), AcnB (COG1049), Icd (COG0538), IcdM (COG2838), LeuB (COG0473), SucA (COG0567), SucD (COG0074), SucC (COG0045), SdhA (COG1053), SdhB/FrdB (COG0479), TtdA (COG1951), FumA (COG1838), FumC (COG0114), AllD (COG2055)
